Menaquinone biosynthesis in Xylanimonas cellulosilytica DSM 15894

Genome GCF_000024965.1 (Actinomycetota); 8 of 12 orthologous groups present.

- MenF, Isochorismate synthase (COG1169; EC 5.4.4.2): XCEL_RS02345 (WP_012877249.1, 447 aa)
  chorismate = isochorismate
- MenD, 2-succinyl-5-enolpyruvyl-6-hydroxy-3-cyclohexene-1-carboxylate synthase (COG1165; EC 2.2.1.9): XCEL_RS02305 (WP_012877241.1, 678 aa)
  isochorismate + 2-oxoglutarate + H(+) = 5-enolpyruvoyl-6-hydroxy-2-succinyl-cyclohex-3-ene-1-carboxylate + CO2
- MenH, 2-succinyl-6-hydroxy-2,4-cyclohexadiene-1-carboxylate synthase (COG0596; EC 4.2.99.20): XCEL_RS00615 (WP_012876907.1, 287 aa), XCEL_RS01800 (WP_012877140.1, 523 aa), XCEL_RS03295 (WP_148220652.1, 241 aa), XCEL_RS03860 (WP_012877550.1, 268 aa), XCEL_RS06950 (WP_012878156.1, 277 aa), XCEL_RS06955 (WP_012878157.1, 280 aa), XCEL_RS08175 (WP_012878394.1, 229 aa), XCEL_RS08855 (WP_012878526.1, 265 aa), XCEL_RS10255 (WP_012878801.1, 274 aa), XCEL_RS10265 (WP_012878803.1, 279 aa), XCEL_RS11385 (WP_041582793.1, 261 aa), XCEL_RS12215 (WP_012879183.1, 267 aa), XCEL_RS15240 (WP_012879784.1, 310 aa), XCEL_RS16760 (WP_012880079.1, 376 aa)
  5-enolpyruvoyl-6-hydroxy-2-succinyl-cyclohex-3-ene-1-carboxylate = (1R,6R)-6-hydroxy-2-succinyl-cyclohexa-2,4-diene-1-carboxylate + pyruvate
- MenE/FadK, O-succinylbenzoic acid-CoA ligase (COG0318; EC 6.2.1.26): XCEL_RS02270 (WP_050758377.1, 422 aa), XCEL_RS09920 (WP_012878734.1, 553 aa), XCEL_RS15420 (WP_012879816.1, 372 aa)
  2-succinylbenzoate + ATP + CoA = 2-succinylbenzoyl-CoA + AMP + diphosphate
- MenB, 1,4-dihydroxy-2-naphthoyl-CoA synthase (COG0447; EC 4.1.3.36): XCEL_RS02295 (WP_012877238.1, 322 aa)
  2-succinylbenzoyl-CoA + H(+) = 1,4-dihydroxy-2-naphthoyl-CoA + H2O
- FadM, 1,4-dihydroxy-2-naphthoyl-CoA hydrolase (COG0824; EC 3.1.2.28): XCEL_RS01560 (WP_012877092.1, 167 aa), XCEL_RS05490 (WP_050758141.1, 165 aa), XCEL_RS10155 (WP_012878781.1, 176 aa)
  1,4-dihydroxy-2-naphthoyl-CoA + H2O = 1,4-dihydroxy-2-naphthoate + CoA + H(+)
- MenA, 1,4-dihydroxy-2-naphthoate polyprenyltransferase (COG1575; EC 2.5.1.74): XCEL_RS02265 (WP_012877233.1, 291 aa)
  an all-trans-polyprenyl diphosphate + 1,4-dihydroxy-2-naphthoate + H(+) = a 2-demethylmenaquinol + CO2 + diphosphate
- Add, 6-amino-6-deoxyfutalosine deaminase (COG1816; EC 3.5.4.40): XCEL_RS03035 (WP_012877388.1, 340 aa), XCEL_RS05000 (WP_012877775.1, 367 aa)
  6-amino-6-deoxyfutalosine + H2O + H(+) = futalosine + NH4(+)
Not found in this genome: MenC (COG1441), MqnA (COG1427), MtnN (COG0775), MqnD (COG2107)
